C.cajan_25128 targets
Cajanus cajan, PlantRegMap

Method: promoter motif matches that lie in conserved elements or pass the FunTFBS conservation filter

Targets with a functional binding site (FunTFBS) (38):
C.cajan_03507 C.cajan_04131 C.cajan_04464 C.cajan_05635 C.cajan_07240 C.cajan_07327 C.cajan_08871 C.cajan_09821 C.cajan_10495 C.cajan_10542 C.cajan_11632 C.cajan_12544 C.cajan_13477 C.cajan_16722 C.cajan_16778 C.cajan_18815 C.cajan_18909 C.cajan_19066 C.cajan_21507 C.cajan_23019 C.cajan_23126 C.cajan_23490 C.cajan_24160 C.cajan_26884 C.cajan_27150
C.cajan_28930 C.cajan_29412 C.cajan_29622 C.cajan_30218 C.cajan_30829 C.cajan_30945 C.cajan_31437 C.cajan_34055 C.cajan_36165 C.cajan_36313 C.cajan_37883 C.cajan_39883 C.cajan_44952

Targets with a motif in a conserved element (97):
C.cajan_45515, C.cajan_17148, C.cajan_10791, C.cajan_27259, C.cajan_42605, C.cajan_18322, C.cajan_25960, C.cajan_08938, C.cajan_09972, C.cajan_09022, C.cajan_28079, C.cajan_01359, C.cajan_01033, C.cajan_31251, C.cajan_31654, C.cajan_38487, C.cajan_46537, C.cajan_30432, C.cajan_32509, C.cajan_11061, C.cajan_28379, C.cajan_28550, C.cajan_28068, C.cajan_22978, C.cajan_09082,
C.cajan_19683, C.cajan_19355, C.cajan_19869, C.cajan_12055, C.cajan_03632, C.cajan_09998, C.cajan_28793, C.cajan_48246, C.cajan_03713, C.cajan_05138, C.cajan_03971, C.cajan_24490, C.cajan_44235, C.cajan_32265, C.cajan_03406, C.cajan_40294, C.cajan_03613, C.cajan_12577, C.cajan_29507, C.cajan_06133, C.cajan_05337, C.cajan_31388, C.cajan_08697, C.cajan_36490, C.cajan_08702,
C.cajan_02514, C.cajan_35010, C.cajan_40957, C.cajan_44238, C.cajan_13576, C.cajan_00301, C.cajan_08700, C.cajan_06987, C.cajan_28975, C.cajan_33986, C.cajan_28683, C.cajan_10567, C.cajan_23353, C.cajan_01245, C.cajan_12819, C.cajan_46001, C.cajan_23993, C.cajan_05244, C.cajan_01061, C.cajan_39748, C.cajan_24526, C.cajan_13582, C.cajan_19967, C.cajan_01827, C.cajan_47707,
C.cajan_35302, C.cajan_31622, C.cajan_00347, C.cajan_01672, C.cajan_33536, C.cajan_34116, C.cajan_25021, C.cajan_08049, C.cajan_33535, C.cajan_34048, C.cajan_25410, C.cajan_26321, C.cajan_29457, C.cajan_24392, C.cajan_44236, C.cajan_09011, C.cajan_13860, C.cajan_35549, C.cajan_36281, C.cajan_25228, C.cajan_32427, C.cajan_20240
